# Lipid metabolism > glycerolipid biosynthesis > triacylglycerol > acyl-CoA:diacylglycerol acyltransferase activities > cytosolic acyl-CoA:diacylglycerol acyltransferase (DGAT3)

Organism: Marchantia polymorpha
Source: MapMan bin assignment (PLAZA 5.0)

Genes assigned to this bin (1):
- Mapoly0035s0141

Identifier: 5.2.3.1.3
Parent bin: Lipid metabolism > glycerolipid biosynthesis > triacylglycerol > acyl-CoA:diacylglycerol acyltransferase activities
